vernolate biosynthesis II

Organism: Kalanchoe laxiflora
Source: KlaxifloraCyc enzyme list, placed on PMN pathways by enzyme name (computationally predicted pathway/genome database)

Identifier: PWY-7634
Synonyms: vernolic acid biosynthesis II
Pathway class: Vernolate Biosynthesis
Linked pathways: a [glycerolipid]-linoleate -> linoleate biosynthesis I (plants)
Expected taxonomic range: Viridiplantae
Expected taxonomic range: Viridiplantae
References: PMID 8267615, 8489257, 11842164, 9572738

Summary (from the reference record of this pathway):
General Background Vernolate (vernolic acid) is an unusual fatty acid with an 18-carbon chain that contains a cis double bond at position 9 and an epoxy group at positions 12-13. This unusual fatty acid is found in high concentration (from 60 up to 75%) in seed oils of several Asteraceae genera, including Stokesia, Vernonia, and Crepis [PMID 7033990], as well as certain Euphorbiaceae species such as Euphorbia lagascae and Bernardia pulchella. Small amount of vernolate and related epoxy fatty acids are also found in Avena sativa (white oat) [PMID 18707115]. Epoxy fatty acids are valuable products and are widely used as plastisizers. The ability of the epoxy group to crosslink makes vernolate-containing oils useful in adhesives and coating materials such as paint. It can also be used as a precursor of monomeric components of nylon-11 and nylon-12. Several types of enzymes have been reported to catalyze the synthesis of vernolate from linoleate. In Crepis palaestina a fatty acid desaturase-like enzyme is responsible for the epoxidation (see vernolate biosynthesis I) [PMID 9572738]. In the plant Euphorbia lagascae two different enzymes have been described - a peroxygenase that can epoxidize free linoleate to generate vernolate [PMID 8267615, 21784965] (see vernolate biosynthesis III), and a cytochrome P450 enzyme (this pathway). About This Pathway The cytochrome P450 has been reported to act on linoleate bound to phosphatidylcholine [PMID 8489257] as well as on free linoleate [PMID 8267615]. A cDNA encoding the enzyme, CYP726A1, was isolated from Euphorbia lagascae and heterologously expressed in yeast, confirming its proposed activity [PMID 11842164]. Its epoxygenase activity was demonstrated in an in vitro enzyme assay with the labeled substrate sn-1-palmitoyl-sn-2-[1[14C]linoleoyl-phosphatidylcholine. The epoxygenase activity was also demonstrated in an in vivo assay of the transgenic yeast cells when the growth medium was supplied with either linoleate or α-linolenate [PMID 11842164].

Reactions in order:
1. 1-palmitoyl-2-linoleoyl-phosphatidylcholine + a reduced [NADPH-hemoprotein reductase] + dioxygen => 1-palmitoyl-2-vernoloyl-phosphatidylcholine + an oxidized [NADPH-hemoprotein reductase] + H2O (EC 1.14.14.M33; RXN-11671)
   enzyme: linoleate epoxidase, encoded by Kalax.0045s0147, Kalax.1016s0006, Kalax.0518s0001, Kalax.0393s0042, Kalax.0069s0103, Kalax.0620s0001

Genes (6): Kalax.0045s0147, Kalax.1016s0006, Kalax.0518s0001, Kalax.0393s0042, Kalax.0069s0103, Kalax.0620s0001
